MapMan bin: Cell wall organisation > pectin > rhamnogalacturonan II > biosynthesis > 1,3-alpha-D-xylosyltransferase
Species: Malus domestica
Database: MapMan bin assignment (PLAZA 5.0)
Identifier: 21.3.3.1.1
Parent bin: Cell wall organisation > pectin > rhamnogalacturonan II > biosynthesis

Genes assigned to this bin (3):
- MD01G1073300
- MD07G1129400
- MD07G1129500
